Regulon: LOC103856038 targets (part 3 of 3)
Species: Brassica rapa
Database: PlantRegMap

Genes with the motif in their promoter, continued:
LOC103860155, LOC103860157, LOC103860158, LOC103860164, LOC103860170, LOC103860172, LOC103860174, LOC103860178, LOC103860182, LOC103860195, LOC103860222, LOC103860224, LOC103860225, LOC103860243, LOC103860274, LOC103860276, LOC103860286, LOC103860312, LOC103860330, LOC103860341, LOC103860343, LOC103860359, LOC103860366, LOC103860407, LOC103860438,
LOC103860443, LOC103860458, LOC103860462, LOC103860475, LOC103860480, LOC103860481, LOC103860488, LOC103860516, LOC103860523, LOC103860528, LOC103860540, LOC103860557, LOC103860558, LOC103860561, LOC103860562, LOC103860573, LOC103860589, LOC103860626, LOC103860627, LOC103860632, LOC103860633, LOC103860637, LOC103860644, LOC103860646, LOC103860660,
LOC103860662, LOC103860683, LOC103860691, LOC103860697, LOC103860706, LOC103860716, LOC103860738, LOC103860740, LOC103860742, LOC103860749, LOC103860771, LOC103860777, LOC103860778, LOC103860784, LOC103860804, LOC103860812, LOC103860821, LOC103860822, LOC103860826, LOC103860837, LOC103860867, LOC103860878, LOC103860892, LOC103860899, LOC103860907,
LOC103860913, LOC103860926, LOC103860932, LOC103860940, LOC103860950, LOC103860955, LOC103860956, LOC103860994, LOC103860995, LOC103861011, LOC103861038, LOC103861040, LOC103861056, LOC103861077, LOC103861085, LOC103861092, LOC103861107, LOC103861110, LOC103861112, LOC103861113, LOC103861118, LOC103861119, LOC103861121, LOC103861136, LOC103861139,
LOC103861149, LOC103861160, LOC103861171, LOC103861172, LOC103861182, LOC103861183, LOC103861196, LOC103861214, LOC103861244, LOC103861245, LOC103861246, LOC103861247, LOC103861258, LOC103861269, LOC103861290, LOC103861296, LOC103861305, LOC103861314, LOC103861318, LOC103861320, LOC103861332, LOC103861339, LOC103861347, LOC103861350, LOC103861382,
LOC103861401, LOC103861410, LOC103861412, LOC103861417, LOC103861418, LOC103861421, LOC103861426, LOC103861441, LOC103861480, LOC103861484, LOC103861490, LOC103861508, LOC103861510, LOC103861535, LOC103861568, LOC103861569, LOC103861600, LOC103861612, LOC103861618, LOC103861619, LOC103861624, LOC103861631, LOC103861634, LOC103861647, LOC103861650,
LOC103861667, LOC103861671, LOC103861674, LOC103861678, LOC103861688, LOC103861695, LOC103861699, LOC103861705, LOC103861735, LOC103861746, LOC103861747, LOC103861764, LOC103861799, LOC103861831, LOC103861832, LOC103861858, LOC103861859, LOC103861876, LOC103861889, LOC103861891, LOC103861911, LOC103861928, LOC103861930, LOC103861949, LOC103861997,
LOC103862001, LOC103862015, LOC103862018, LOC103862024, LOC103862026, LOC103862030, LOC103862032, LOC103862056, LOC103862066, LOC103862077, LOC103862078, LOC103862095, LOC103862100, LOC103862101, LOC103862104, LOC103862112, LOC103862114, LOC103862126, LOC103862136, LOC103862140, LOC103862145, LOC103862156, LOC103862163, LOC103862171, LOC103862182,
LOC103862208, LOC103862228, LOC103862233, LOC103862248, LOC103862256, LOC103862262, LOC103862267, LOC103862295, LOC103862299, LOC103862302, LOC103862316, LOC103862326, LOC103862344, LOC103862348, LOC103862351, LOC103862359, LOC103862368, LOC103862372, LOC103862382, LOC103862392, LOC103862397, LOC103862411, LOC103862412, LOC103862420, LOC103862425,
LOC103862446, LOC103862448, LOC103862481, LOC103862482, LOC103862486, LOC103862489, LOC103862496, LOC103862497, LOC103862498, LOC103862507, LOC103862536, LOC103862549, LOC103862582, LOC103862613, LOC103862621, LOC103862623, LOC103862631, LOC103862637, LOC103862642, LOC103862645, LOC103862654, LOC103862679, LOC103862682, LOC103862705, LOC103862709,
LOC103862712, LOC103862717, LOC103862718, LOC103862719, LOC103862722, LOC103862729, LOC103862730, LOC103862746, LOC103862766, LOC103862768, LOC103862769, LOC103862770, LOC103862774, LOC103862775, LOC103862788, LOC103862789, LOC103862790, LOC103862800, LOC103862844, LOC103862853, LOC103862857, LOC103862879, LOC103862891, LOC103862892, LOC103862904,
LOC103862917, LOC103862927, LOC103862928, LOC103862937, LOC103862963, LOC103862969, LOC103862997, LOC103863001, LOC103863005, LOC103863020, LOC103863038, LOC103863044, LOC103863057, LOC103863091, LOC103863092, LOC103863096, LOC103863107, LOC103863108, LOC103863118, LOC103863124, LOC103863131, LOC103863134, LOC103863141, LOC103863175, LOC103863191,
LOC103863195, LOC103863196, LOC103863197, LOC103863208, LOC103863221, LOC103863225, LOC103863228, LOC103863245, LOC103863261, LOC103863267, LOC103863268, LOC103863270, LOC103863277, LOC103863289, LOC103863293, LOC103863298, LOC103863311, LOC103863315, LOC103863341, LOC103863348, LOC103863363, LOC103863374, LOC103863380, LOC103863384, LOC103863398,
LOC103863405, LOC103863408, LOC103863409, LOC103863420, LOC103863423, LOC103863424, LOC103863425, LOC103863426, LOC103863427, LOC103863428, LOC103863434, LOC103863467, LOC103863483, LOC103863485, LOC103863495, LOC103863497, LOC103863507, LOC103863545, LOC103863592, LOC103863603, LOC103863604, LOC103863636, LOC103863637, LOC103863651, LOC103863668,
LOC103863681, LOC103863685, LOC103863689, LOC103863712, LOC103863727, LOC103863738, LOC103863746, LOC103863750, LOC103863757, LOC103863796, LOC103863799, LOC103863807, LOC103863808, LOC103863841, LOC103863853, LOC103863858, LOC103863866, LOC103863868, LOC103863874, LOC103863880, LOC103863883, LOC103863898, LOC103863920, LOC103863944, LOC103863959,
LOC103863979, LOC103863996, LOC103863997, LOC103864008, LOC103864015, LOC103864030, LOC103864032, LOC103864035, LOC103864054, LOC103864086, LOC103864088, LOC103864093, LOC103864104, LOC103864106, LOC103864110, LOC103864118, LOC103864119, LOC103864129, LOC103864138, LOC103864139, LOC103864156, LOC103864160, LOC103864169, LOC103864172, LOC103864177,
LOC103864187, LOC103864199, LOC103864215, LOC103864220, LOC103864238, LOC103864240, LOC103864255, LOC103864256, LOC103864260, LOC103864263, LOC103864265, LOC103864270, LOC103864288, LOC103864291, LOC103864292, LOC103864295, LOC103864301, LOC103864305, LOC103864310, LOC103864320, LOC103864336, LOC103864337, LOC103864351, LOC103864369, LOC103864381,
LOC103864389, LOC103864412, LOC103864421, LOC103864425, LOC103864440, LOC103864441, LOC103864449, LOC103864460, LOC103864465, LOC103864466, LOC103864535, LOC103864563, LOC103864580, LOC103864596, LOC103864616, LOC103864658, LOC103864661, LOC103864666, LOC103864672, LOC103864677, LOC103864679, LOC103864688, LOC103864697, LOC103864699, LOC103864713,
LOC103864719, LOC103864740, LOC103864743, LOC103864750, LOC103864765, LOC103864783, LOC103864788, LOC103864796, LOC103864799, LOC103864803, LOC103864808, LOC103864835, LOC103864840, LOC103864842, LOC103864849, LOC103864851, LOC103864853, LOC103864866, LOC103864873, LOC103864885, LOC103864898, LOC103864914, LOC103864920, LOC103864926, LOC103864943,
LOC103864952, LOC103864969, LOC103865019, LOC103865027, LOC103865044, LOC103865051, LOC103865059, LOC103865064, LOC103865085, LOC103865090, LOC103865113, LOC103865116, LOC103865128, LOC103865151, LOC103865156, LOC103865160, LOC103865165, LOC103865170, LOC103865179, LOC103865181, LOC103865182, LOC103865183, LOC103865186, LOC103865192, LOC103865212,
LOC103865215, LOC103865246, LOC103865249, LOC103865271, LOC103865282, LOC103865283, LOC103865311, LOC103865327, LOC103865330, LOC103865336, LOC103865340, LOC103865352, LOC103865376, LOC103865395, LOC103865411, LOC103865413, LOC103865422, LOC103865428, LOC103865431, LOC103865438, LOC103865439, LOC103865453, LOC103865457, LOC103865474, LOC103865477,
LOC103865481, LOC103865484, LOC103865496, LOC103865523, LOC103865527, LOC103865542, LOC103865548, LOC103865559, LOC103865567, LOC103865588, LOC103865589, LOC103865591, LOC103865593, LOC103865604, LOC103865611, LOC103865618, LOC103865621, LOC103865624, LOC103865626, LOC103865636, LOC103865643, LOC103865667, LOC103865677, LOC103865678, LOC103865681,
LOC103865682, LOC103865696, LOC103865704, LOC103865705, LOC103865722, LOC103865723, LOC103865728, LOC103865747, LOC103865750, LOC103865764, LOC103865774, LOC103865786, LOC103865799, LOC103865810, LOC103865819, LOC103865826, LOC103865828, LOC103865855, LOC103865867, LOC103865870, LOC103865879, LOC103865906, LOC103865917, LOC103865927, LOC103865936,
LOC103865949, LOC103865963, LOC103865964, LOC103865978, LOC103865985, LOC103865990, LOC103865991, LOC103866013, LOC103866027, LOC103866030, LOC103866049, LOC103866059, LOC103866088, LOC103866098, LOC103866102, LOC103866103, LOC103866106, LOC103866111, LOC103866115, LOC103866117, LOC103866118, LOC103866124, LOC103866131, LOC103866133, LOC103866152,
LOC103866177, LOC103866186, LOC103866194, LOC103866200, LOC103866207, LOC103866208, LOC103866235, LOC103866241, LOC103866249, LOC103866252, LOC103866257, LOC103866272, LOC103866274, LOC103866280, LOC103866282, LOC103866289, LOC103866301, LOC103866309, LOC103866326, LOC103866328, LOC103866346, LOC103866347, LOC103866353, LOC103866360, LOC103866362,
LOC103866365, LOC103866366, LOC103866374, LOC103866383, LOC103866388, LOC103866394, LOC103866402, LOC103866405, LOC103866416, LOC103866420, LOC103866431, LOC103866446, LOC103866451, LOC103866460, LOC103866464, LOC103866477, LOC103866480, LOC103866490, LOC103866494, LOC103866495, LOC103866497, LOC103866501, LOC103866504, LOC103866515, LOC103866538,
LOC103866547, LOC103866548, LOC103866559, LOC103866572, LOC103866576, LOC103866579, LOC103866580, LOC103866593, LOC103866600, LOC103866607, LOC103866620, LOC103866623, LOC103866632, LOC103866643, LOC103866654, LOC103866672, LOC103866680, LOC103866682, LOC103866694, LOC103866700, LOC103866712, LOC103866713, LOC103866759, LOC103866760, LOC103866766,
LOC103866768, LOC103866769, LOC103866772, LOC103866774, LOC103866783, LOC103866785, LOC103866793, LOC103866795, LOC103866814, LOC103866819, LOC103866821, LOC103866828, LOC103866840, LOC103866841, LOC103866847, LOC103866853, LOC103866854, LOC103866857, LOC103866872, LOC103866875, LOC103866885, LOC103866896, LOC103866907, LOC103866928, LOC103866932,
LOC103866935, LOC103866950, LOC103866953, LOC103866961, LOC103866964, LOC103866967, LOC103866968, LOC103866981, LOC103866988, LOC103866990, LOC103866993, LOC103867005, LOC103867008, LOC103867037, LOC103867038, LOC103867039, LOC103867055, LOC103867058, LOC103867060, LOC103867082, LOC103867085, LOC103867091, LOC103867098, LOC103867100, LOC103867103,
LOC103867114, LOC103867115, LOC103867130, LOC103867155, LOC103867174, LOC103867175, LOC103867183, LOC103867184, LOC103867185, LOC103867187, LOC103867199, LOC103867200, LOC103867212, LOC103867243, LOC103867272, LOC103867302, LOC103867308, LOC103867310, LOC103867324, LOC103867325, LOC103867326, LOC103867345, LOC103867356, LOC103867358, LOC103867359,
LOC103867371, LOC103867378, LOC103867391, LOC103867395, LOC103867398, LOC103867402, LOC103867418, LOC103867421, LOC103867422, LOC103867430, LOC103867435, LOC103867450, LOC103867451, LOC103867464, LOC103867469, LOC103867470, LOC103867471, LOC103867472, LOC103867502, LOC103867518, LOC103867519, LOC103867521, LOC103867525, LOC103867537, LOC103867541,
LOC103867547, LOC103867578, LOC103867581, LOC103867588, LOC103867589, LOC103867618, LOC103867627, LOC103867629, LOC103867637, LOC103867656, LOC103867664, LOC103867665, LOC103867691, LOC103867700, LOC103867702, LOC103867707, LOC103867708, LOC103867710, LOC103867715, LOC103867720, LOC103867726, LOC103867746, LOC103867755, LOC103867764, LOC103867765,
LOC103867776, LOC103867778, LOC103867792, LOC103867809, LOC103867812, LOC103867816, LOC103867818, LOC103867834, LOC103867839, LOC103867843, LOC103867846, LOC103867867, LOC103867877, LOC103867900, LOC103867930, LOC103867948, LOC103867951, LOC103867960, LOC103867968, LOC103868037, LOC103868049, LOC103868057, LOC103868064, LOC103868071, LOC103868078,
LOC103868090, LOC103868110, LOC103868135, LOC103868138, LOC103868141, LOC103868152, LOC103868153, LOC103868177, LOC103868179, LOC103868190, LOC103868191, LOC103868195, LOC103868198, LOC103868220, LOC103868237, LOC103868259, LOC103868279, LOC103868285, LOC103868344, LOC103868351, LOC103868359, LOC103868372, LOC103868378, LOC103868380, LOC103868405,
LOC103868409, LOC103868442, LOC103868443, LOC103868471, LOC103868483, LOC103868491, LOC103868496, LOC103868498, LOC103868499, LOC103868500, LOC103868521, LOC103868550, LOC103868554, LOC103868558, LOC103868560, LOC103868567, LOC103868588, LOC103868595, LOC103868607, LOC103868608, LOC103868617, LOC103868618, LOC103868622, LOC103868639, LOC103868640,
LOC103868649, LOC103868661, LOC103868663, LOC103868671, LOC103868680, LOC103868684, LOC103868691, LOC103868701, LOC103868719, LOC103868723, LOC103868725, LOC103868731, LOC103868741, LOC103868756, LOC103868759, LOC103868760, LOC103868765, LOC103868766, LOC103868775, LOC103868789, LOC103868792, LOC103868810, LOC103868816, LOC103868847, LOC103868849,
LOC103868852, LOC103868853, LOC103868865, LOC103868869, LOC103868872, LOC103868920, LOC103868921, LOC103868925, LOC103868926, LOC103868931, LOC103868936, LOC103868939, LOC103868950, LOC103868951, LOC103868954, LOC103868966, LOC103868969, LOC103868982, LOC103868987, LOC103868989, LOC103869007, LOC103869018, LOC103869019, LOC103869034, LOC103869042,
LOC103869045, LOC103869046, LOC103869084, LOC103869093, LOC103869099, LOC103869103, LOC103869116, LOC103869120, LOC103869122, LOC103869148, LOC103869175, LOC103869179, LOC103869215, LOC103869216, LOC103869238, LOC103869240, LOC103869255, LOC103869257, LOC103869265, LOC103869284, LOC103869330, LOC103869362, LOC103869375, LOC103869377, LOC103869383,
LOC103869387, LOC103869396, LOC103869406, LOC103869409, LOC103869412, LOC103869422, LOC103869427, LOC103869449, LOC103869454, LOC103869460, LOC103869461, LOC103869462, LOC103869480, LOC103869483, LOC103869485, LOC103869489, LOC103869490, LOC103869491, LOC103869514, LOC103869530, LOC103869531, LOC103869532, LOC103869547, LOC103869566, LOC103869567,
LOC103869578, LOC103869581, LOC103869595, LOC103869598, LOC103869601, LOC103869612, LOC103869624, LOC103869626, LOC103869655, LOC103869657, LOC103869664, LOC103869685, LOC103869694, LOC103869699, LOC103869709, LOC103869718, LOC103869729, LOC103869740, LOC103869781, LOC103869783, LOC103869786, LOC103869793, LOC103869796, LOC103869812, LOC103869815,
LOC103869821, LOC103869834, LOC103869852, LOC103869882, LOC103869884, LOC103869897, LOC103869907, LOC103869918, LOC103869929, LOC103869940, LOC103869941, LOC103869950, LOC103869955, LOC103869991, LOC103870001, LOC103870004, LOC103870011, LOC103870016, LOC103870023, LOC103870037, LOC103870046, LOC103870050, LOC103870063, LOC103870067, LOC103870069,
LOC103870072, LOC103870083, LOC103870088, LOC103870102, LOC103870104, LOC103870130, LOC103870140, LOC103870152, LOC103870171, LOC103870184, LOC103870185, LOC103870189, LOC103870195, LOC103870197, LOC103870207, LOC103870208, LOC103870223, LOC103870240, LOC103870252, LOC103870253, LOC103870261, LOC103870264, LOC103870273, LOC103870274, LOC103870293,
LOC103870302, LOC103870305, LOC103870308, LOC103870312, LOC103870313, LOC103870345, LOC103870346, LOC103870348, LOC103870353, LOC103870366, LOC103870375, LOC103870376, LOC103870388, LOC103870389, LOC103870410, LOC103870411, LOC103870424, LOC103870425, LOC103870427, LOC103870442, LOC103870443, LOC103870447, LOC103870448, LOC103870456, LOC103870457,
LOC103870465, LOC103870468, LOC103870481, LOC103870485, LOC103870491, LOC103870492, LOC103870493, LOC103870511, LOC103870525, LOC103870527, LOC103870528, LOC103870529, LOC103870530, LOC103870533, LOC103870544, LOC103870555, LOC103870577, LOC103870581, LOC103870586, LOC103870596, LOC103870597, LOC103870598, LOC103870608, LOC103870609, LOC103870619,
LOC103870624, LOC103870633, LOC103870637, LOC103870638, LOC103870639, LOC103870641, LOC103870658, LOC103870661, LOC103870662, LOC103870666, LOC103870675, LOC103870682, LOC103870706, LOC103870713, LOC103870714, LOC103870725, LOC103870739, LOC103870741, LOC103870751, LOC103870754, LOC103870757, LOC103870778, LOC103870784, LOC103870802, LOC103870806,
LOC103870808, LOC103870809, LOC103870819, LOC103870829, LOC103870835, LOC103870837, LOC103870839, LOC103870842, LOC103870843, LOC103870844, LOC103870852, LOC103870856, LOC103870857, LOC103870858, LOC103870860, LOC103870868, LOC103870870, LOC103870871, LOC103870877, LOC103870888, LOC103870893, LOC103870894, LOC103870895, LOC103870915, LOC103870917,
LOC103870927, LOC103870929, LOC103870935, LOC103870938, LOC103870942, LOC103870955, LOC103870956, LOC103870966, LOC103870970, LOC103870973, LOC103870976, LOC103870986, LOC103870988, LOC103870992, LOC103870995, LOC103871000, LOC103871011, LOC103871013, LOC103871018, LOC103871024, LOC103871034, LOC103871039, LOC103871046, LOC103871047, LOC103871050,
LOC103871053, LOC103871069, LOC103871070, LOC103871072, LOC103871073, LOC103871082, LOC103871093, LOC103871109, LOC103871111, LOC103871122, LOC103871135, LOC103871138, LOC103871139, LOC103871146, LOC103871151, LOC103871152, LOC103871190, LOC103871191, LOC103871217, LOC103871222, LOC103871224, LOC103871228, LOC103871237, LOC103871272, LOC103871282,
LOC103871284, LOC103871291, LOC103871326, LOC103871351, LOC103871352, LOC103871357, LOC103871359, LOC103871367, LOC103871371, LOC103871373, LOC103871384, LOC103871408, LOC103871418, LOC103871423, LOC103871426, LOC103871434, LOC103871453, LOC103871455, LOC103871466, LOC103871480, LOC103871481, LOC103871514, LOC103871519, LOC103871526, LOC103871527,
LOC103871528, LOC103871542, LOC103871546, LOC103871554, LOC103871564, LOC103871577, LOC103871591, LOC103871597, LOC103871618, LOC103871620, LOC103871628, LOC103871642, LOC103871649, LOC103871653, LOC103871655, LOC103871661, LOC103871662, LOC103871666, LOC103871669, LOC103871682, LOC103871701, LOC103871706, LOC103871708, LOC103871717, LOC103871721,
LOC103871734, LOC103871737, LOC103871738, LOC103871761, LOC103871762, LOC103871779, LOC103871797, LOC103871799, LOC103871805, LOC103871813, LOC103871823, LOC103871833, LOC103871838, LOC103871847, LOC103871852, LOC103871856, LOC103871858, LOC103871868, LOC103871882, LOC103871885, LOC103871886, LOC103871895, LOC103871897, LOC103871898, LOC103871921,
LOC103871932, LOC103871955, LOC103871978, LOC103871998, LOC103872024, LOC103872031, LOC103872035, LOC103872038, LOC103872046, LOC103872047, LOC103872053, LOC103872066, LOC103872067, LOC103872079, LOC103872080, LOC103872082, LOC103872088, LOC103872090, LOC103872117, LOC103872123, LOC103872124, LOC103872129, LOC103872134, LOC103872137, LOC103872144,
LOC103872156, LOC103872171, LOC103872183, LOC103872190, LOC103872195, LOC103872207, LOC103872208, LOC103872224, LOC103872226, LOC103872233, LOC103872242, LOC103872261, LOC103872263, LOC103872266, LOC103872275, LOC103872306, LOC103872313, LOC103872323, LOC103872332, LOC103872336, LOC103872338, LOC103872378, LOC103872379, LOC103872390, LOC103872391,
LOC103872393, LOC103872403, LOC103872404, LOC103872422, LOC103872430, LOC103872434, LOC103872447, LOC103872451, LOC103872467, LOC103872468, LOC103872473, LOC103872477, LOC103872494, LOC103872500, LOC103872509, LOC103872511, LOC103872518, LOC103872522, LOC103872538, LOC103872539, LOC103872566, LOC103872567, LOC103872569, LOC103872571, LOC103872578,
LOC103872580, LOC103872584, LOC103872588, LOC103872590, LOC103872591, LOC103872606, LOC103872613, LOC103872617, LOC103872635, LOC103872636, LOC103872656, LOC103872658, LOC103872665, LOC103872672, LOC103872679, LOC103872705, LOC103872709, LOC103872717, LOC103872735, LOC103872740, LOC103872745, LOC103872751, LOC103872752, LOC103872759, LOC103872778,
LOC103872782, LOC103872785, LOC103872788, LOC103872808, LOC103872824, LOC103872827, LOC103872835, LOC103872842, LOC103872843, LOC103872846, LOC103872855, LOC103872886, LOC103872887, LOC103872891, LOC103872895, LOC103872904, LOC103872909, LOC103872921, LOC103872938, LOC103872950, LOC103872970, LOC103872984, LOC103872985, LOC103873001, LOC103873002,
LOC103873006, LOC103873021, LOC103873023, LOC103873035, LOC103873036, LOC103873038, LOC103873043, LOC103873046, LOC103873049, LOC103873088, LOC103873106, LOC103873110, LOC103873111, LOC103873112, LOC103873136, LOC103873137, LOC103873141, LOC103873170, LOC103873171, LOC103873174, LOC103873188, LOC103873193, LOC103873196, LOC103873201, LOC103873203,
LOC103873205, LOC103873221, LOC103873224, LOC103873231, LOC103873235, LOC103873237, LOC103873246, LOC103873248, LOC103873253, LOC103873281, LOC103873294, LOC103873295, LOC103873301, LOC103873303, LOC103873310, LOC103873325, LOC103873331, LOC103873337, LOC103873350, LOC103873351, LOC103873356, LOC103873364, LOC103873368, LOC103873393, LOC103873407,
LOC103873428, LOC103873452, LOC103873463, LOC103873471, LOC103873476, LOC103873486, LOC103873515, LOC103873528, LOC103873533, LOC103873538, LOC103873540, LOC103873555, LOC103873560, LOC103873562, LOC103873563, LOC103873568, LOC103873580, LOC103873595, LOC103873639, LOC103873641, LOC103873642, LOC103873653, LOC103873659, LOC103873675, LOC103873700,
LOC103873710, LOC103873714, LOC103873726, LOC103873727, LOC103873739, LOC103873747, LOC103873749, LOC103873754, LOC103873755, LOC103873761, LOC103873775, LOC103873795, LOC103873803, LOC103873810, LOC103873814, LOC103873823, LOC103873835, LOC103873839, LOC103873859, LOC103873861, LOC103873863, LOC103873870, LOC103873878, LOC103873881, LOC103873906,
LOC103873907, LOC103873910, LOC103873919, LOC103873921, LOC103873923, LOC103873937, LOC103873938, LOC103873957, LOC103873972, LOC103873976, LOC103873979, LOC103873983, LOC103873992, LOC103874018, LOC103874021, LOC103874025, LOC103874027, LOC103874033, LOC103874036, LOC103874040, LOC103874041, LOC103874042, LOC103874045, LOC103874047, LOC103874048,
LOC103874055, LOC103874059, LOC103874085, LOC103874086, LOC103874114, LOC103874118, LOC103874120, LOC103874134, LOC103874137, LOC103874147, LOC103874158, LOC103874163, LOC103874166, LOC103874174, LOC103874210, LOC103874219, LOC103874225, LOC103874226, LOC103874231, LOC103874244, LOC103874255, LOC103874301, LOC103874313, LOC103874316, LOC103874319,
LOC103874327, LOC103874337, LOC103874338, LOC103874343, LOC103874350, LOC103874354, LOC103874363, LOC103874364, LOC103874375, LOC103874382, LOC103874388, LOC103874392, LOC103874395, LOC103874415, LOC103874417, LOC103874418, LOC103874423, LOC103874426, LOC103874433, LOC103874437, LOC103874445, LOC103874449, LOC103874455, LOC103874487, LOC103874489,
LOC103874490, LOC103874510, LOC103874515, LOC103874516, LOC103874519, LOC103874523, LOC103874525, LOC103874533, LOC103874539, LOC103874540, LOC103874546, LOC103874560, LOC103874564, LOC103874566, LOC103874568, LOC103874576, LOC103874579, LOC103874586, LOC103874602, LOC103874611, LOC103874630, LOC103874631, LOC103874633, LOC103874634, LOC103874635,
LOC103874640, LOC103874641, LOC103874646, LOC103874647, LOC103874660, LOC103874680, LOC103874739, LOC103874743, LOC103874755, LOC103874756, LOC103874757, LOC103874766, LOC103874799, LOC103874819, LOC103874831, LOC103874832, LOC103874834, LOC103874860, LOC103874867, LOC103874871, LOC103874872, LOC103874878, LOC103874893, LOC103874896, LOC103874901,
LOC103874902, LOC103874907, LOC103874908, LOC103874909, LOC103874921, LOC103874938, LOC103874941, LOC103874950, LOC103874967, LOC103874969, LOC103874979, LOC103874985, LOC103874988, LOC103874990, LOC103874992, LOC103875055, LOC103875075, LOC103875084, LOC103875109, LOC103875117, LOC103875127, LOC103875134, LOC103875140, LOC103875164, LOC103875168,
LOC103875190, LOC103875197, LOC103875199, LOC103875204, LOC103875210, LOC103875220, LOC103875223, LOC103875226, LOC103875241, LOC103875244, LOC103875247, LOC103875251, LOC103875259, LOC103875278, LOC103875282, LOC103875283, LOC103875289, LOC103875290, LOC103875297, LOC103875300, LOC103875301, LOC103875325, LOC103875334, LOC103875342, LOC103875343,
LOC103875346, LOC103875353, LOC103875359, LOC103875369, LOC103875380, LOC103875386, LOC103875394, LOC103875416, LOC103875427, LOC103875430, LOC103875447, LOC103875451, LOC103875454, LOC103875460, TRNAA-AGC, TRNAA-CGC, TRNAA-UGC, TRNAC-GCA, TRNAD-GUC, TRNAE-CUC, TRNAE-UUC, TRNAF-GAA, TRNAG-CCC, TRNAG-GCC, TRNAG-UCC,
TRNAH-GUG, TRNAI-AAU, TRNAI-UAU, TRNAK-CUU, TRNAK-UUU, TRNAL-AAG, TRNAL-CAG, TRNAM-CAU, TRNAN-GUU, TRNAP-UGG, TRNAQ-CUG, TRNAQ-UUG, TRNAR-ACG, TRNAR-CCU, TRNAR-UCG, TRNAS-AGA, TRNAS-CGA, TRNAS-GCU, TRNAS-UGA, TRNASTOP-CUA, TRNAT-AGU, TRNAT-CGU, TRNAT-UGU, TRNAV-AAC, TRNAV-CAC,
TRNAV-UAC, TRNAW-CCA, TRNAY-GUA
